# CCDC85B
Organism: Homo sapiens
Evidence: text mining, prediction, high-throughput screens or automatic expansion of pathway diagrams; not curated as such by hand
Identifier: Q15834
Protein name: Coiled-coil domain-containing protein 85B

Text-mined or predicted regulation:
- Transcription factors without a cited paper, each regulates transcription of CCDC85B: BCL3, SIN3A [ENCODE-proximal]; CTCF [ENCODE-proximal, PAZAR, DoRothEA confidence D]; E2F4, EGR1, ETS1, GATA2, HNF4A, PRDM14, TFAP2C, ZNF263 [PAZAR, DoRothEA confidence D]; E2F7, PAX6, ZBTB33 [ReMap, DoRothEA confidence D]